Biotin biosynthesis in Nitrosomonas nitrosa

Class: Cofactor biosynthesis. Proteins placed by automatic annotation (unreviewed entries).

Sub-pathway: 7,8-diaminononanoate from 8-amino-7-oxononanoate (SAM route)
Step 1 of 1: adenosylmethionine--8-amino-7-oxononanoate transaminase (EC 2.6.1.62). Genes: bioA (SAMN05421880_101173, A0A1I4L4F8)
  (8S)-8-amino-7-oxononanoate + S-adenosyl-L-methionine = S-adenosyl-4-methylsulfanyl-2-oxobutanoate + (7R,8S)-7,8-diammoniononanoate [RHEA:16861]

Sub-pathway: biotin from 7,8-diaminononanoate
Step 1 of 2: dethiobiotin synthase (EC 6.3.3.3). Genes: bioD (SAMN05421880_101116, A0A1I4L0G1)
  (7R,8S)-7,8-diammoniononanoate + CO2 + ATP = (4R,5S)-dethiobiotin + ADP + phosphate + 3 H(+) [RHEA:15805]
Step 2 of 2: biotin synthase (EC 2.8.1.6). Genes: bioB (SAMN05421880_101120, A0A1I4L0R9)
  (4R,5S)-dethiobiotin + (sulfur carrier)-SH + 2 reduced [2Fe-2S]-[ferredoxin] + 2 S-adenosyl-L-methionine = (sulfur carrier)-H + biotin + 2 5'-deoxyadenosine + 2 L-methionine + 2 oxidized [2Fe-2S]-[ferredoxin] [RHEA:22060]

Not placed at a step:
Member: malonyl-[acyl-carrier protein] O-methyltransferase (EC 2.1.1.197). Genes: bioC (SAMN05421880_101117, A0A1I4L027)
  malonyl-[ACP] + S-adenosyl-L-methionine = malonyl-[ACP] methyl ester + S-adenosyl-L-homocysteine [RHEA:17105]
Member: 8-amino-7-oxononanoate synthase (EC 2.3.1.47). Genes: bioF (SAMN05421880_101119, A0A1I4L0P4)
  6-carboxyhexanoyl-[ACP] + L-alanine + H(+) = (8S)-8-amino-7-oxononanoate + holo-[ACP] + CO2 [RHEA:42288]
Member: pimeloyl-[acyl-carrier protein] methyl ester esterase (EC 3.1.1.85). Genes: bioH (SAMN05421880_101118, A0A1I4L034)
  6-carboxyhexanoyl-[ACP] methyl ester + H2O = 6-carboxyhexanoyl-[ACP] + methanol + H(+) [RHEA:42700]
